Menaquinone biosynthesis in Longibacter salinarum

Class: Quinol/quinone metabolism. Proteins placed by automatic annotation (unreviewed entries).

Sub-pathway: menaquinol from 1,4-dihydroxy-2-naphthoate
Step 1 of 2: 1,4-dihydroxy-2-naphthoate polyprenyltransferase (EC 2.5.1.74). Genes: menA (CRI94_03230, A0A2A8D2Y4)
  an all-trans-polyprenyl diphosphate + 1,4-dihydroxy-2-naphthoate + H(+) = a 2-demethylmenaquinol + CO2 + diphosphate [RHEA:26478]
Step 2 of 2: demethylmenaquinone methyltransferase (EC 2.1.1.163). Genes: menG (CRI94_09845, A0A2A8CY93)
  a 2-demethylmenaquinol + S-adenosyl-L-methionine = a menaquinol + S-adenosyl-L-homocysteine + H(+) [RHEA:42640]

Not placed at a step:
Member: o-succinylbenzoate synthase (EC 4.2.1.113). Genes: menC (CRI94_03225, A0A2A8D356)
  (1R,6R)-6-hydroxy-2-succinyl-cyclohexa-2,4-diene-1-carboxylate = 2-succinylbenzoate + H2O [RHEA:10196]
Member: isochorismate synthase (EC 5.4.4.2). Genes: menF (CRI94_03250, A0A2A8D2Y1)
  chorismate = isochorismate [RHEA:18985]
Member: 2-succinyl-5-enolpyruvyl-6-hydroxy-3-cyclohexene-1-carboxylic-acid synthase (EC 2.2.1.9). Genes: menD (CRI94_03245, A0A2A8D3U6)
  isochorismate + 2-oxoglutarate + H(+) = 5-enolpyruvoyl-6-hydroxy-2-succinyl-cyclohex-3-ene-1-carboxylate + CO2 [RHEA:25593]
Member: 2-succinyl-6-hydroxy-2,4-cyclohexadiene-1-carboxylate synthase (EC 4.2.99.20). Genes: menH (CRI94_03235, A0A2A8D2X7)
  5-enolpyruvoyl-6-hydroxy-2-succinyl-cyclohex-3-ene-1-carboxylate = (1R,6R)-6-hydroxy-2-succinyl-cyclohexa-2,4-diene-1-carboxylate + pyruvate [RHEA:25597]
Member: 1,4-dihydroxy-2-naphthoyl-CoA synthase (EC 4.1.3.36). Genes: menB (CRI94_16990, A0A2A8CTT3)
  2-succinylbenzoyl-CoA + H(+) = 1,4-dihydroxy-2-naphthoyl-CoA + H2O [RHEA:26562]
Member: chorismate dehydratase (EC 4.2.1.151). Genes: mqnA (CRI94_02995, A0A2A8D303)
  chorismate = 3-[(1-carboxyvinyl)-oxy]benzoate + H2O [RHEA:40051]
